MapMan bin: Protein homeostasis > proteolysis > serine-type peptidase activities > S8-class protease (subtilisin) families > protease (SBT2)
Species: Zoysia japonica ssp. nagirizaki
Database: MapMan bin assignment (PLAZA 5.0)
Identifier: 19.4.2.1.2
Parent bin: Protein homeostasis > proteolysis > serine-type peptidase activities > S8-class protease (subtilisin) families

Genes assigned to this bin (1):
- Zjn_sc00125.1.g00160.1.am.mk
